Ribosome 50S subunit in Syntrophobacter fumaroxidans MPOB

Genome GCF_000014965.1 (Thermodesulfobacteriota); 33 of 33 orthologous groups present.

- RplA, Ribosomal protein L1 (COG0081): SFUM_RS08010 (WP_011698404.1, 234 aa)
- RplB, Ribosomal protein L2 (COG0090): SFUM_RS08070 (WP_011698415.1, 273 aa)
- RplC, Ribosomal protein L3 (COG0087): SFUM_RS08055 (WP_011698412.1, 210 aa)
- RplD, Ribosomal protein L4 (COG0088): SFUM_RS08060 (WP_011698413.1, 207 aa)
- RplE, Ribosomal protein L5 (COG0094): SFUM_RS08115 (WP_011698424.1, 179 aa)
- RplF, Ribosomal protein L6P/L9E (COG0097): SFUM_RS08125 (WP_011698427.1, 179 aa)
- RplI, Ribosomal protein L9 (COG0359): SFUM_RS16480 (WP_244148072.1, 149 aa)
- RplJ, Ribosomal protein L10 (COG0244): SFUM_RS08015 (WP_011698405.1, 173 aa)
- RplK, Ribosomal protein L11 (COG0080): SFUM_RS08005 (WP_011698403.1, 140 aa)
- RplL, Ribosomal protein L7/L12 (COG0222): SFUM_RS08020 (WP_011698406.1, 127 aa)
- RplM, Ribosomal protein L13 (COG0102): SFUM_RS08630 (WP_011698526.1, 142 aa)
- RplN, Ribosomal protein L14 (COG0093): SFUM_RS08105 (WP_011698422.1, 122 aa)
- RplO, Ribosomal protein L15 (COG0200): SFUM_RS08145 (WP_041442085.1, 152 aa)
- RplP, Ribosomal protein L16/L10AE (COG0197): SFUM_RS08090 (WP_011698419.1, 138 aa)
- RplQ, Ribosomal protein L17 (COG0203): SFUM_RS08190 (WP_011698440.1, 151 aa)
- RplR, Ribosomal protein L18 (COG0256): SFUM_RS08130 (WP_011698428.1, 123 aa)
- RplS, Ribosomal protein L19 (COG0335): SFUM_RS15560 (WP_041442878.1, 113 aa)
- RplT, Ribosomal protein L20 (COG0292): SFUM_RS02185 (WP_011697300.1, 117 aa)
- RplU, Ribosomal protein L21 (COG0261): SFUM_RS18820 (WP_244148079.1, 115 aa)
- RplV, Ribosomal protein L22 (COG0091): SFUM_RS08080 (WP_011698417.1, 110 aa)
- RplW, Ribosomal protein L23 (COG0089): SFUM_RS08065 (WP_011698414.1, 97 aa)
- RplX, Ribosomal protein L24 (COG0198): SFUM_RS08110 (WP_011698423.1, 109 aa)
- RplY, Ribosomal protein L25 (general stress protein Ctc) (COG1825): SFUM_RS18895 (WP_049766430.1, 201 aa)
- RpmA, Ribosomal protein L27 (COG0211): SFUM_RS18825 (WP_011700435.1, 88 aa)
- RpmB, Ribosomal protein L28 (COG0227): SFUM_RS16925 (WP_011700072.1, 64 aa)
- RpmC, Ribosomal protein L29 (COG0255): SFUM_RS08095 (WP_011698420.1, 66 aa)
- RpmD, Ribosomal protein L30/L7E (COG1841): SFUM_RS08140 (WP_011698430.1, 60 aa)
- RpmE, Ribosomal protein L31 (COG0254): SFUM_RS08845 (WP_011698569.1, 76 aa)
- RpmF, Ribosomal protein L32 (COG0333): SFUM_RS07120 (WP_011698231.1, 60 aa)
- RpmG, Ribosomal protein L33 (COG0267): SFUM_RS22445 (WP_011698400.1, 49 aa)
- RpmH, Ribosomal protein L34 (COG0230): SFUM_RS13455 (WP_011699440.1, 45 aa)
- RpmI, Ribosomal protein L35 (COG0291): SFUM_RS02180 (WP_011697299.1, 65 aa)
- RpmJ, Ribosomal protein L36 (COG0257): SFUM_RS22460 (WP_083763990.1, 37 aa)
